Clusters of the STRING functional association network
Organism: Bifidobacterium thermophilum
Each line gives the genes, then the name.

BTHE_0290, gpmA, rpiA, eno, BTHE_0588, BTHE_0589, BTHE_0661, BTHE_0688, ldh, pgk, tpiA, tal, BTHE_0937, sucC, sucD, BTHE_1001, BTHE_1115, BTHE_1118, ackA, BTHE_1131, BTHE_1190, BTHE_1275, pgl, BTHE_1280, zwf, pgi, BTHE_1721 -> Generation of precursor metabolites and energy, and acetyl-CoA metabolic process
gpmA, rpiA, eno, BTHE_0688, pgk, tpiA, tal, BTHE_0937, BTHE_1115, BTHE_1118, ackA, BTHE_1131, BTHE_1190, BTHE_1275, pgl, BTHE_1280, zwf, pgi -> Carbon metabolism
gpmA, eno, BTHE_0688, pgk, tpiA, tal, BTHE_0937, BTHE_1115, BTHE_1118, ackA, BTHE_1131, BTHE_1190, pgi -> Glycolysis, and acetyl-CoA metabolic process
eno, tal, BTHE_0937, BTHE_1131, BTHE_1190, pgi -> Glycolysis, and Transketolase or transaldolase activity
rpiA, BTHE_1275, pgl, BTHE_1280, zwf -> Pentose-phosphate shunt
BTHE_0290, BTHE_0588, BTHE_0589, BTHE_0661, sucC, sucD, BTHE_1001 -> Aerobic respiration
BTHE_0107, BTHE_0183, BTHE_0357, BTHE_0469, BTHE_0603, BTHE_0604, BTHE_0877 -> Butanoate metabolism, and Glycyl-radical enzyme activating activity
BTHE_0088, BTHE_0762, BTHE_1000, GltD, BTHE_1007, BTHE_1590, BTHE_1875 -> Nitrogen metabolism, and IMP dehydrogenase activity
BTHE_0262, BTHE_0300, BTHE_0393, BTHE_0394, BTHE_0800, BTHE_1204, BTHE_1205, BTHE_1215, BTHE_1220, BTHE_1340, BTHE_1341, BTHE_1342, BTHE_1432, BTHE_1642, BTHE_1803, BTHE_1815 -> Periplasmic binding protein-like domain, and Import into cell
BTHE_0262, BTHE_0800, BTHE_1215, BTHE_1340, BTHE_1642 -> Periplasmic binding protein-like domain
